Organism: Parasedimentitalea marina. Proteins placed by automatic annotation (unreviewed entries).

Sub-pathway: protoheme from protoporphyrin-IX
Step 1 of 1: protoporphyrin ferrochelatase (EC 4.98.1.1); coproporphyrin ferrochelatase (EC 4.99.1.9). Genes: hemH (EBB79_20495, A0A3T0N7T4)
  heme b + 2 H(+) = protoporphyrin IX + Fe(2+) [RHEA:22584]
  Fe-coproporphyrin III + 2 H(+) = coproporphyrin III + Fe(2+) [RHEA:49572]

Pathway: protoheme biosynthesis (porphyrin-containing compound metabolism) in Parasedimentitalea marina.
